Peptidoglycan biosynthesis in unclassified Atopobiaceae (metagenomic species pangenome msp_1142)
Subsystem of Gut microbiome atlas model msp_1142, a genome-scale metabolic model of unclassified Atopobiaceae (metagenomic species pangenome msp_1142). It holds 9 reactions.
The model file names no subsystems; reactions are grouped by the subsystem or pathway that their identifiers have in BiGG, VMH, KEGG or MetaCyc, so a group may be only a fragment of its pathway.

reaction | equation | compartment | EC | gene rule | PMID
UDP-N-acetylmuramoyl-L-alanyl-D-glutamate:L-lysine ligase | ATP + L-Lysine + UDP-N-acetylmuramoyl-L-alanyl-D-glutamate -> ADP + Phosphate + H+ + UDP-N-acetylmuramoyl-L-alanyl-D-glutamyl-L-lysine | cytosol | 6.3.2.7 | - | -
UDP-N-acetylmuramoyl-L-alanyl-D-glutamate:L-lysine ligase | ATP + L-Lysine + UDP-N-acetylmuramoyl-L-alanyl-D-glutamate -> ADP + Phosphate + H+ + UDP-N-acetylmuramoyl-L-alanyl-gamma-D-glutamyl-L-lysine | cytosol | 6.3.2.7 | - | -
Undecaprenyl-diphospho-N-acetylmuramoyl-(N-acetylglucosamine)- | ATP + NH3 + Undecaprenyl-diphospho-N-acetylmuramoyl-(N-acetylglucosamine)-L-alanyl-gamma-D-glutamyl-L-lysyl-D-alanyl-D-alanine -> ADP + Phosphate + H+ + Undecaprenyl-diphospho-N-acetylmuramoyl-(N-acetylglucosamine)-L-alanyl-D-isoglutaminyl-L-lysyl-D-alanyl-D-alanine | cytosol | 6.3.1.2 | - | -
glycyl-tRNA:undecaprenyl-diphospho-N-acetylmuramoyl-(N-acetylglucosamine)-L-alanyl-D-isoglutaminyl-L-lysyl-D-alanyl-D-alanine N6-glycyltransferase | Undecaprenyl-diphospho-N-acetylmuramoyl-(N-acetylglucosamine)-L-alanyl-D-isoglutaminyl-L-lysyl-D-alanyl-D-alanine + Glycyl-tRNA(Gly) <-> tRNA(Gly) + Und-PP-MurNAc-(GlcNAc)-L-Ala-D-isoglutaminyl-L-Lys-(Gly)-D-Ala-D-Ala | cytosol | 2.3.2.- | - | -
Undecaprenyl-diphosphate phosphohydrolase | H2O + Bactoprenyl diphosphate -> Phosphate + H+ + Undecaprenylphosphate | cytosol | 3.6.1.27 | - | -
UDPMurAc(oyl-L-Ala-D-gamma-Glu-L-Lys-D-Ala-D-Ala):undecaprenyl- | Undecaprenylphosphate + UDPMurAc(oyl-L-Ala-D-gamma-Glu-L-Lys-D-Ala-D-Ala) <-> UMP + MurAc(oyl-L-Ala-D-gamma-Glu-L-Lys-D-Ala-D-Ala)-diphospho- undecaprenol | cytosol | 2.7.8.13 | - | -
UDPMurAc(oyl-L-Ala-D-gamma-Glu-L-Lys-D-Ala-D-Ala):undecaprenyl- | Undecaprenylphosphate + UDP-N-acetylmuramoyl-L-alanyl-D-glutamyl-6-carboxy-L-lysyl-D-alanyl- D-alanine <-> UMP + Undecaprenyl-diphospho-N-acetylmuramoyl-L-alanyl-D-glutamyl-meso-2-6-diaminopimeloyl-D-alanyl-D-alanine | cytosol | 2.7.8.13 | - | -
UDP-N-acetylglucosamine-N-acetylmuramyl-(pentapeptide)pyrophosphoryl-undecaprenol N-acetylglucosamine transferase | UDP-N-acetylglucosamine + Undecaprenyl-diphospho-N-acetylmuramoyl-L-alanyl-D-glutamyl-meso-2-6-diaminopimeloyl-D-alanyl-D-alanine <-> UDP + Undecaprenyl-diphospho-N-acetylmuramoyl--N-acetylglucosamine-L-ala-D-glu-meso-2-6-diaminopimeloyl-D-ala-D-ala | cytosol | 2.4.1.227 | - | -
L-alanyl-tRNA:undecaprenyl-diphospho-N-acetylmuramoyl-(N-acetylglucosamine)-L-alanyl-gamma-D-glutamyl-L-lysyl-D-alanyl-D-alanine N6-alanyltransferase | Undecaprenyl-diphospho-N-acetylmuramoyl-(N-acetylglucosamine)-L-alanyl-gamma-D-glutamyl-L-lysyl-D-alanyl-D-alanine + L-Alanyl-tRNA <-> tRNA(Ala) + Undecaprenyl-diphospho-N-acetylmuramoyl-(N-acetylglucosamine)-L-alanyl-gamma-D-glutamyl-L-lysyl-(L-alanyl)-D-alanyl-D-alanine | cytosol | 2.3.2.10 | - | -